Organism: Punica granatum
Source: MapMan bin assignment (PLAZA 5.0)

Genes assigned to this bin (1):
- PGR042G2710

MapMan bin: Protein modification > cysteine disulfide formation > mitochondrion > sulfhydryl oxidase (ERV1)
Identifier: 18.12.3.1
Parent bin: Protein modification > cysteine disulfide formation > mitochondrion
